41447 (GEMsforTrophicLevels): Bile acid biosynthesis (part 2 of 2)
Organism: Seriola dumerili
224 reactions and 114 genes.

116. 3Alpha-Hydroxysteroid 3-Dehydrogenase (Si-Specific) (RE1810M), EC 1.1.1.50
   5beta-cholestane-3alpha,7alpha-diol + 2 NADP+ ⇌ 2 H+ + 2 NADPH + 7alpha-hydroxycholest-4-en-3-one  (mitochondria)
   Evidence: PMID 11454857

117. Cholesterol 25-Hydroxylase (HMR_1785), EC 1.14.99.38
   cholesterol + H+ + NADPH + O2 → 26-hydroxycholesterol + H2O + NADP+  (endoplasmic reticulum)
   Genes: ENSSDUG00000013547 or ch25h
   Evidence: PMID 9852097

118. HMR_1787
   26-hydroxycholesterol + NAD+ → 7alpha-hydroxycholest-4-en-3-one + H+ + NADH  (endoplasmic reticulum)

119. Oxysterol 7Alpha-Hydroxylase (P4507B12r), EC 1.14.13.17
   26-hydroxycholesterol + H+ + NADPH + O2 → H2O + NADP+ + cholest-5-ene-3beta,7alpha,27-triol  (endoplasmic reticulum)
   Genes: cyp7b1

120. Cholesterol 25-Hydroxylase (HMR_1786), EC 1.14.99.38
   cholesterol + H+ + NADPH + O2 → 26-hydroxycholesterol + H2O + NADP+  (cytosol)
   Genes: ENSSDUG00000013547 or ch25h
   Evidence: PMID 9852097

121. HMR_1797, EC 1.14.13.-
   26-hydroxycholesterol + H+ + NADPH + O2 → cholest-5-ene-3beta,7alpha,27-triol + H2O + NADP+  (cytosol)
   Genes: LOC111218457
   Evidence: PMID 11181760, 11067870, 11454857

122. RE1827 (RE1827C), EC 5.3.3.1
   26-hydroxycholesterol + NADP+ ⇌ H+ + NADPH + 3beta-hydroxy-5-cholestenal  (cytosol)
   Evidence: PMID 9660774

123. RE1830 (RE1830C), EC 1.14.13.67
   H2O + NADP+ + 3beta-hydroxy-5-cholestenal ⇌ 2 H+ + NADPH + 3beta-hydroxy-5-cholestene-27-oate  (cytosol)
   Evidence: PMID 9660774

124. RE1828 (RE1828C)
   H+ + NADPH + O2 + 3beta-hydroxy-5-cholestene-27-oate → H2O + NADP+ + 3beta,7alpha-dihydroxy-5-cholestenoate  (cytosol)
   Evidence: PMID 9660774

125. HMR_1810, EC 1.14.13.67
   5beta-cholestan-3alpha,7alpha,12alpha-triol + H+ + NADPH + O2 → 5beta-cholestane-3alpha,7alpha,12alpha,25-tetrol + H2O + NADP+  (endoplasmic reticulum)
   Genes: ENSSDUG00000015882 or LOC111216641 or LOC111216640 or LOC111227399
   Evidence: PMID 11454857, 9931427, 10706592

126. HMR_1811, EC 1.14.13.15
   5beta-cholestane-3alpha,7alpha,12alpha,25-tetrol + H+ + NADPH + O2 → 5beta-cholestane-3alpha,7alpha,12alpha,24s,25-pentol + H2O + NADP+  (endoplasmic reticulum)
   Genes: LOC111218457
   Evidence: PMID 11454857

127. HMR_1813, EC 1.1.1.-
   3alpha,7alpha,12alpha,25-tetrahydroxy-5beta-cholestane-24-one + H+ + NADPH ⇌ 5beta-cholestane-3alpha,7alpha,12alpha,24s,25-pentol + NADP+  (endoplasmic reticulum)
   Genes: cbr4 or bdh2 or rdh13 or LOC111232378 or ctbp1 or sdr16c5 or rdh14b or zgc:56622 or hsd11b1la or dhrs4 or sdr42e1 or hsd11b2 or sdr42e2 or zgc:113054 or rdh10a or LOC111225468 or akr1a1a or LOC111225464 or wwox or LOC111225847 or htatip2 or zgc:110366 or zgc:65997 or zgc:158868 or rdh14a or zgc:101765 or mdh1b or hsd17b14 or zgc:101858 or hsd3b7 or hsd17b8
   Evidence: PMID 9931427, 10706592

128. HMR_1815, EC 1.14.13.67
   5beta-cholestane-3alpha,7alpha,12alpha,25-tetrol + H+ + NADPH + O2 → 5beta-cholestane-3alpha,7alpha,12alpha,23,25-pentol + H2O + NADP+  (endoplasmic reticulum)
   Genes: ENSSDUG00000015882 or LOC111216641 or LOC111216640 or LOC111227399
   Evidence: PMID 10706592, 11454857, 9931427

129. HMR_1817, EC 1.14.13.67
   5beta-cholestane-3alpha,7alpha,12alpha,25-tetrol + H+ + NADPH + O2 → 5beta-cholestane-3alpha,7alpha,12alpha,24r,25-pentol + H2O + NADP+  (endoplasmic reticulum)
   Genes: ENSSDUG00000015882 or LOC111216641 or LOC111216640 or LOC111227399
   Evidence: PMID 11454857, 9931427, 10706592

130. HMR_1819, EC 1.14.13.67
   5beta-cholestane-3alpha,7alpha,12alpha,25-tetrol + H+ + NADPH + O2 → 5beta-cholestane-3alpha,7alpha,12alpha,25,27-pentol + H2O + NADP+  (endoplasmic reticulum)
   Genes: ENSSDUG00000015882 or LOC111216641 or LOC111216640 or LOC111227399
   Evidence: PMID 11454857, 9931427, 10706592

131. HMR_1831, EC 1.14.13.17
   cholate + H2O + NADP+ → 3alpha,12alpha-dihydroxy-5beta-cholanate + H+ + NADPH + O2  (endoplasmic reticulum)
   Genes: cyp7a1
   Evidence: PMID 12393855, 11344576

132. UDP-Glucuronosyltransferase (UGT) ER (deoxycholic acid) (DCA24GSr), EC 2.4.1.17
   3alpha,12alpha-dihydroxy-5beta-cholanate + UDP-glucuronate → UDP + Deoxycholic acid-24glucuronide, CDA-24G  (endoplasmic reticulum)
   Genes: LOC111234956 or LOC111219179 or LOC111219188 or ENSSDUG00000005340 or LOC111219581 or LOC111240200 or ENSSDUG00000013624 or LOC111217132 or LOC111217152 or ugt5g1 or LOC111229591 or LOC111236529
   Evidence: PMID 23756265, 21995321

133. UDP-Glucuronosyltransferase (UGT) ER (deoxycholic acid) (DCA3GSr), EC 2.4.1.17
   3alpha,12alpha-dihydroxy-5beta-cholanate + UDP-glucuronate → UDP + Deoxycholic acid-3glucuronide, CDA-3G  (endoplasmic reticulum)
   Genes: LOC111234956 or LOC111219179 or LOC111219188 or ENSSDUG00000005340 or LOC111219581 or LOC111240200 or ENSSDUG00000013624 or LOC111217132 or LOC111217152 or ugt5g1 or LOC111229591 or LOC111236529
   Evidence: PMID 23756265, 21995321

134. Lithocholic acid 1beta-hydroxylase (HMR_1838), EC 1.14.13.97
   2 H+ + lithocholate + NADPH + O2 → H2O + hyodeoxycholate + NADP+  (cytosol)
   Genes: ENSSDUG00000015882 or LOC111216641 or LOC111216640 or LOC111227399

135. UDP-Glucuronosyltransferase (UGT) cytosolic (hyodeoxycholic acid) (HDCA24GSc), EC 2.4.1.17
   hyodeoxycholate + UDP-glucuronate → H+ + UDP + Hyodeoxycholic acid-24glucuronide, HDCA-24G  (cytosol)
   Genes: LOC111234956 or LOC111219179 or LOC111219188 or ENSSDUG00000005340 or LOC111219581 or LOC111240200 or ENSSDUG00000013624 or LOC111217132 or LOC111217152 or ugt5g1 or LOC111229591 or LOC111236529
   Evidence: PMID 10529008, 8244999, 21995321, 23756265

136. UDP-Glucuronosyltransferase (UGT) cytosolic (hyodeoxycholic acid) (HDCA6GSc), EC 2.4.1.17
   hyodeoxycholate + UDP-glucuronate → H+ + UDP + Hyodeoxycholic acid-6glucuronide, HDCA-6G  (cytosol)
   Genes: LOC111234956 or LOC111219179 or LOC111219188 or ENSSDUG00000005340 or LOC111219581 or LOC111240200 or ENSSDUG00000013624 or LOC111217132 or LOC111217152 or ugt5g1 or LOC111229591 or LOC111236529
   Evidence: PMID 10529008, 8244999, 23756265

137. HMR_10121, EC 6.2.1.7
   ATP + CoA + hyodeoxycholate → AMP + H+ + PPi + hyodeoxycholoyl-CoA  (cytosol)

138. HMR_10122
   H2O + hyodeoxycholoyl-CoA → CoA + hyodeoxycholate  (cytosol)

139. HMR_10123
   taurine + hyodeoxycholoyl-CoA → CoA + H+ + tauro-hyodeoxycholic acid  (cytosol)

140. HMR_10124
   glycine + hyodeoxycholoyl-CoA → CoA + H+ + glycohyodeoxycholic acid  (cytosol)

141. HMR_1846, EC 2.8.2.14
   glycolithocholate + PAPS → H+ + PAP + sulfoglycolithocholate  (cytosol)
   Genes: LOC111219889 or LOC111220026 or sult2st3 or ENSSDUG00000013164 or LOC111217366 or LOC111217365 or ENSSDUG00000013871

142. HMR_3908, EC 1.13.11.20
   cysteine + O2 → 3-sulfinoalanine + 2 H+  (cytosol)
   Genes: cdo1
   Evidence: PMID 7524679

143. HMR_3910, EC 4.1.1.15, 4.1.1.29
   3-sulfinoalanine + 2 H+ → CO2 + hypotaurine  (cytosol)
   Genes: LOC111228750 or gad2 or csad or gad1
   Evidence: PMID 1516767, 6128735, 6956856

144. HMR_3911, EC 1.8.1.3
   H+ + NADH + taurine ⇌ H2O + hypotaurine + NAD+  (cytosol)
   Evidence: PMID 13979247, 16680556, 7295801

145. HMR_8759
   2 hypotaurine + O2 → 2 taurine  (cytosol)

146. HMR_10093
   taurine + alpha-muricholoyl-CoA → CoA + H+ + tauro-alpha-muricholic acid  (cytosol)
   Evidence: PMID 12810727, 6884990

147. HMR_10096
   taurine + beta-muricholoyl-CoA → CoA + H+ + tauro-beta-muricholic acid  (cytosol)
   Evidence: PMID 12810727, 6884990

148. HMR_10099
   taurine + omega-muricholoyl-CoA → CoA + H+ + tauro-omega-muricholic acid  (cytosol)
   Evidence: PMID 12810727, 6884990

149. HMR_10107
   taurine + hyocholoyl-CoA → CoA + H+ + taurohyocholic acid  (cytosol)
   Evidence: PMID 12810727, 6884990

150. HMR_10113
   taurine + dehydrocholoyl-CoA → CoA + H+ + taurodehydrocholic acid  (cytosol)
   Evidence: PMID 12810727, 6884990

151. HMR_10130
   taurine + ursodeoxycholoyl-CoA → CoA + tauroursodeoxycholate  (cytosol)

152. Transport of Bile Acid, Tauroursodeoxycholate, Active Transport (HC02195te)
   ATP [cytosol] + H2O [cytosol] + tauroursodeoxycholate [cytosol] → ADP [cytosol] + H+ [cytosol] + Pi [cytosol] + tauroursodeoxycholate [extracellular]
   Genes: abcc10 or LOC111222681 or abcc6a or LOC111238747 or abcc2
   Evidence: PMID 19498215

153. Tauroursodeoxycholic acid sulfotransferase (TUDCASULT), EC 2.8.2.14
   PAPS + tauroursodeoxycholate → H+ + PAP + Tauroursodeoxycholic acid 3-sulfate  (cytosol)
   Genes: LOC111219889 or LOC111220026 or sult2st3 or ENSSDUG00000013164 or LOC111217366 or LOC111217365 or ENSSDUG00000013871
   Evidence: PMID 16949895, 19131563, 25210150

154. HMR_8063
   2 3-sulfinoalanine + 2 H+ + O2 → 2 L-cysteate  (cytosol)

155. HMR_8065, EC 4.1.1.15, 4.1.1.29
   H+ + L-cysteate → CO2 + taurine  (cytosol)
   Genes: LOC111228750 or gad2 or csad or gad1

156. HMR_4679, EC 1.13.11.19
   cysteamine + O2 → H+ + hypotaurine  (cytosol)
   Genes: adob or adoa
   Evidence: PMID 17153586, 17581819, 3657558

157. HMR_8064
   2 3-sulfinoalanine + 2 H+ + O2 → 2 L-cysteate  (mitochondria)

158. Alpha-Methylacyl Coenzyme A Racemase (Reductase) (AMACR2p), EC 5.1.99.4
   25(R)DHCA-CoA + 0.5 O2 → 3alpha,7alpha-dihydroxy-5beta-cholest-24-enoyl-CoA + H2O  (peroxisome)
   Genes: ENSSDUG00000023780 or amacr

159. Alpha-Methylacyl Coenzyme A Racemase (Reductase) (AMACR2r), EC 5.1.99.4
   25(R)DHCA-CoA + 0.5 O2 → H2O + 3alpha,7alpha-dihydroxy-5beta-cholest-24-enoyl-CoA  (endoplasmic reticulum)
   Genes: ENSSDUG00000023780 or amacr

160. Alpha-Methylacyl Coenzyme A Racemase (AMACRr), EC 5.1.99.4
   25(R)THCA-CoA → 25(S)THCA-CoA  (endoplasmic reticulum)
   Genes: ENSSDUG00000023780 or amacr

161. Cytochrome P450, Family 46, Subfamily A, Polypeptide 1 (P45046A1r), EC 1.14.13.98
   cholesterol + H+ + NADPH + O2 → H2O + NADP+ + 24-hydroxycholesterol  (endoplasmic reticulum)
   Genes: LOC111240402

162. Steroid Delta-Isomerase (RE1796C), EC 5.3.3.1
   NAD+ + 7alpha-hydroxycholesterol ⇌ 7alpha-hydroxycholest-4-en-3-one + H+ + NADH  (cytosol)
   Evidence: PMID 10599696, 11067870, 11454857, 1401999

163. HMR_1673, EC 1.3.1.3, 1.3.99.6
   7alpha-hydroxycholest-4-en-3-one + H+ + NADPH → 7alpha-hydroxy-5beta-cholestan-3-one + NADP+  (cytosol)
   Genes: LOC111224733 or LOC111229638
   Evidence: PMID 7508385

164. HMR_1676, EC 1.1.1.213, 1.1.1.50
   7alpha-hydroxy-5beta-cholestan-3-one + H+ + NADPH → 5beta-cholestane-3alpha,7alpha-diol + NADP+  (cytosol)
   Genes: zgc:56622 or akr1a1a or zgc:110366 or zgc:101765
   Evidence: PMID 1554355, 1591235, 3459552

165. Cholestanetriol 26-Monooxygenase (HMR_1681), EC 1.14.13.15
   5beta-cholestane-3alpha,7alpha-diol + H+ + NADPH + O2 → 5beta-cholestane-3alpha,7alpha,26-triol + H2O + NADP+  (cytosol)
   Genes: LOC111218457
   Evidence: PMID 1708392, 2019602, 9660774

166. RE1826 (RE1826C), EC 1.1.1.1
   5beta-cholestane-3alpha,7alpha-diol + H+ + NADPH + O2 → H2O + NADP+ + 5beta-cholestane-3alpha,7alpha,27-triol  (cytosol)
   Evidence: PMID 11454857

167. RE1804 (RE1804C), EC 1.5.3.11
   NAD+ + 5beta-cholestane-3alpha,7alpha,27-triol ⇌ 3alpha,7alpha-dihydroxy-5beta-cholestan-26-al + H+ + NADH  (cytosol)
   Evidence: PMID 9660774

168. HMR_1692, EC 1.2.1.3
   3alpha,7alpha-dihydroxy-5beta-cholestan-26-al + H2O + NAD+ ⇌ 3alpha,7alpha-dihydroxy-5beta-cholestanate + 2 H+ + NADH  (cytosol)
   Genes: aldh7a1 or aldh9a1b or aldh2 or aldh3a2b or LOC111226283 or LOC111226286 or LOC111231960
   Evidence: PMID 11182138, 8155713, 9538213

169. RE1807 (RE1807C), EC 5.3.3.8
   3alpha,7alpha-dihydroxy-5beta-cholestan-26-al + H2O + NADP+ ⇌ 3alpha,7alpha-dihydroxy-5beta-cholestanate + 2 H+ + NADPH  (cytosol)
   Evidence: PMID 9660774

170. HMR_1678, EC 1.1.1.50
   7alpha-hydroxy-5beta-cholestan-3-one + H+ + NADH → 5beta-cholestane-3alpha,7alpha-diol + NAD+  (cytosol)
   Genes: zgc:56622 or akr1a1a or zgc:110366 or zgc:101765
   Evidence: PMID 1554355, 1591235, 3459552

171. Propionyl Coenzyme A C2-Trimethyltridecanoyltransferase (RE1836C), EC 2.3.1.154
   25(R)DHCA-CoA + CoA + O2 → chenodeoxycholoyl-CoA + H2O + propanoyl-CoA  (cytosol)
   Evidence: PMID 10706581

172. HMR_1718, EC 3.1.2.2
   chenodeoxycholoyl-CoA + H2O → chenodiol + CoA + H+  (cytosol)
   Genes: acot7 or acot20 or LOC111233904 or ENSSDUG00000009814 or ENSSDUG00000009820
   Evidence: PMID 11673457, 11454857, 10944470, 10817395

173. HMR_1729, EC 2.8.2.14
   chenodiol + PAPS → H+ + PAP + sulfochenodeoxycholate  (cytosol)
   Genes: LOC111219889 or LOC111220026 or sult2st3 or ENSSDUG00000013164 or LOC111217366 or LOC111217365 or ENSSDUG00000013871

174. HMR_1730, EC 3.1.6.2
   H2O + sulfochenodeoxycholate → chenodiol + H+ + sulfate  (cytosol)
   Genes: sts
   Evidence: PMID 1606923, 10049998

175. Propionyl Coenzyme A C2-Trimethyltridecanoyltransferase (RE1836X), EC 2.3.1.154
   25(R)DHCA-CoA + CoA + O2 → chenodeoxycholoyl-CoA + H2O + propanoyl-CoA  (peroxisome)
   Genes: scp2b or scp2a
   Evidence: PMID 10706581

176. RE2633 (RE2633C), EC 1.11.1.7
   NADP+ + 5beta-cholestane-3alpha,7alpha,12alpha,24s,25-pentol ⇌ H+ + NADPH + 3alpha,7alpha,12alpha,25-tetrahydroxy-5beta-cholestane-24-one  (cytosol)
   Evidence: PMID 10706592, 9931427

177. Aldehyde Dehydrogenase (NAD+) (RE3346R), EC 1.2.1.3
   3alpha,7alpha,12alpha-trihydroxy-5beta-cholestanate + 2 H+ + NADH ⇌ H2O + NAD+ + 3alpha,7alpha,12alpha-trihydroxy-5beta-cholestan-27-al  (endoplasmic reticulum)
   Genes: aldh9a1b or aldh3b4 or aldh3a2b or LOC111226283 or LOC111226286
   Evidence: PMID 1591235

178. Formation of 7-Ketolithocholate (7KLITCHOLc)
   H+ + NADPH + O2 + Chenodeoxycholate → 2 H2O + NADP+ + 7-Ketolithocholate  (cytosol)
   Evidence: PMID 11344576, 6631218

179. Formation of Ursodeoxycholate (HC02194c)
   H+ + NADPH + 7-Ketolithocholate → NADP+ + ursodeoxycholate  (cytosol)
   Evidence: PMID 11344576, 6631218

180. Formation of Ursodeoxycholyl Coa (URSCHOLCOAc)
   ATP + CoA + ursodeoxycholate → AMP + PPi + Ursodeoxycholyl Coenzyme A  (cytosol)
   Evidence: PMID 11344576, 6631218

181. Ursodeoxycholic acid sulfotransferase (UDCASULT), EC 2.8.2.14
   PAPS + ursodeoxycholate → H+ + PAP + Ursodeoxycholic acid 3-sulfate  (cytosol)
   Genes: LOC111219889 or LOC111220026 or sult2st3 or ENSSDUG00000013164 or LOC111217366 or LOC111217365 or ENSSDUG00000013871
   Evidence: PMID 16949895, 19131563, 25210150

182. HMR_10128
   ATP + CoA + ursodeoxycholate → AMP + PPi + ursodeoxycholoyl-CoA  (cytosol)

183. HMR_10129
   H2O + ursodeoxycholoyl-CoA → CoA + H+ + ursodeoxycholate  (cytosol)

184. HMR_10131
   glycine + ursodeoxycholoyl-CoA → CoA + glycoursodeoxycholate  (cytosol)

185. Transport of Bile Acid, Glycoursodeoxycholate, Active Transport (HC02196te)
   ATP [cytosol] + glycoursodeoxycholate [cytosol] + H2O [cytosol] → ADP [cytosol] + glycoursodeoxycholate [extracellular] + H+ [cytosol] + Pi [cytosol]
   Genes: abcc10 or LOC111222681 or abcc6a or LOC111238747 or abcc2
   Evidence: PMID 19498215

186. Glycoursodeoxycholic acid sulfotransferase (GUDCASULT), EC 2.8.2.14
   glycoursodeoxycholate + PAPS → H+ + PAP + Glycoursodeoxycholic acid 3-sulfate  (cytosol)
   Genes: LOC111219889 or LOC111220026 or sult2st3 or ENSSDUG00000013164 or LOC111217366 or LOC111217365 or ENSSDUG00000013871
   Evidence: PMID 16949895, 19131563, 25210150

187. 3-dehydro-chenodehydroxycholic acid formation (3DHCDCAS), EC 1.14.13.97
   H+ + NADPH + O2 + Chenodeoxycholate → 2 H2O + NADP+ + 3-Dehydrochenodeoxychollyc acid; 7oxo-3alpha-hydroxy-5beta-cholan-24-oic acid  (cytosol)
   Genes: ENSSDUG00000015882 or LOC111216641 or LOC111216640 or LOC111227399
   Evidence: PMID 15708356, 17263554

188. 3-dehydro-lithocholic acid formation (3DHLCAS), EC 1.14.13.97
   H+ + lithocholate + NADPH + O2 → 2 H2O + NADP+ + 3-dehydro-Lithocholate  (cytosol)
   Genes: ENSSDUG00000015882 or LOC111216641 or LOC111216640 or LOC111227399
   Evidence: PMID 15708356, 17263554

189. UDP-Glucuronosyltransferase (UGT) (cholic acid) (CA24GSr), EC 2.4.1.17
   cholate + UDP-glucuronate → UDP + Cholic acid-24glucuronide, CA-24G  (endoplasmic reticulum)
   Genes: LOC111234956 or LOC111219179 or LOC111219188 or ENSSDUG00000005340 or LOC111240200 or ENSSDUG00000013624 or LOC111217132 or LOC111217152 or ugt5g1 or LOC111229591 or LOC111236529
   Evidence: PMID 10529008, 8244999, 21995321, 23756265

190. UDP-Glucuronosyltransferase (UGT) cytosolic (chenodeoxycholic acid) (CDCA24GSc), EC 2.4.1.17
   UDP-glucuronate + Chenodeoxycholate → UDP + Chenodeoxycholic acid-24glucuronide, CDCA-24G  (cytosol)
   Genes: LOC111234956 or LOC111219179 or LOC111219188 or ENSSDUG00000005340 or LOC111219581 or LOC111240200 or ENSSDUG00000013624 or LOC111217132 or LOC111217152 or ugt5g1 or LOC111229591 or LOC111236529
   Evidence: PMID 17058234, 23756265, 25210150

191. UDP-Glucuronosyltransferase (UGT) (chenodeoxycholic acid) (CDCA24GSr), EC 2.4.1.17
   UDP-glucuronate + Chenodeoxycholate → UDP + Chenodeoxycholic acid-24glucuronide, CDCA-24G  (endoplasmic reticulum)
   Genes: LOC111234956 or LOC111219179 or LOC111219188 or ENSSDUG00000005340 or LOC111219581 or LOC111240200 or ENSSDUG00000013624 or LOC111217132 or LOC111217152 or ugt5g1 or LOC111229591 or LOC111236529
   Evidence: PMID 17058234, 23756265, 25210150

192. UDP-Glucuronosyltransferase (UGT) cytosolic (chenodeoxycholic acid) (CDCA3GSc), EC 2.4.1.17
   UDP-glucuronate + Chenodeoxycholate → UDP + Chenodeoxycholic acid-3glucuronide, CDCA-3G  (cytosol)
   Genes: LOC111234956 or LOC111219179 or LOC111219188 or ENSSDUG00000005340 or LOC111219581 or LOC111240200 or ENSSDUG00000013624 or LOC111217132 or LOC111217152 or ugt5g1 or LOC111229591 or LOC111236529
   Evidence: PMID 17058234, 23756265, 25210150, 16749861, 10529008

193. UDP-Glucuronosyltransferase (UGT) ER (chenodeoxycholic acid) (CDCA3GSr), EC 2.4.1.17
   UDP-glucuronate + Chenodeoxycholate → UDP + Chenodeoxycholic acid-3glucuronide, CDCA-3G  (endoplasmic reticulum)
   Genes: LOC111234956 or LOC111219179 or LOC111219188 or ENSSDUG00000005340 or LOC111219581 or LOC111240200 or ENSSDUG00000013624 or LOC111217132 or LOC111217152 or ugt5g1 or LOC111229591 or LOC111236529
   Evidence: PMID 17058234, 23756265, 25210150, 16749861, 10529008

194. Chenodeoxycholic acid 6alpha-hydroxylase (CDCA6AH), EC 1.14.13.97
   H+ + NADPH + O2 + Chenodeoxycholate → H2O + NADP+ + Hyocholic acid; gamma-Muricholate  (cytosol)
   Genes: ENSSDUG00000015882 or LOC111216641 or LOC111216640 or LOC111227399
   Evidence: PMID 10216279, 17263554

195. UDP-Glucuronosyltransferase (UGT) cytosolic (hyocholic acid) (HCA24GSc), EC 2.4.1.17
   UDP-glucuronate + Hyocholic acid; gamma-Muricholate → UDP + Hyocholic acid-24glucuronide, HCA-24G  (cytosol)
   Genes: LOC111234956 or LOC111219179 or LOC111219188 or ENSSDUG00000005340 or LOC111219581 or LOC111240200 or ENSSDUG00000013624 or LOC111217132 or LOC111217152 or ugt5g1 or LOC111229591 or LOC111236529
   Evidence: PMID 10529008, 8244999, 21995321, 23756265

196. UDP-Glucuronosyltransferase (UGT) cytosolic (hyocholic acid) (HCA6GSc), EC 2.4.1.17
   UDP-glucuronate + Hyocholic acid; gamma-Muricholate → UDP + Hyocholic acid-6glucuronide, HCA-6G  (cytosol)
   Genes: LOC111234956 or LOC111219179 or LOC111219188 or ENSSDUG00000005340 or LOC111219581 or LOC111240200 or ENSSDUG00000013624 or LOC111217132 or LOC111217152 or ugt5g1 or LOC111229591 or LOC111236529
   Evidence: PMID 10529008, 8244999, 23756265

197. Glycocholic acid sulfotransferase (GCASULT), EC 2.8.2.14
   glycocholate + PAPS → H+ + PAP + Glycocholic acid 3-sulfate  (cytosol)
   Genes: LOC111219889 or LOC111220026 or sult2st3 or ENSSDUG00000013164 or LOC111217366 or LOC111217365 or ENSSDUG00000013871
   Evidence: PMID 16949895, 19131563, 25210150

198. Glycochenodeoxycholic acid sulfotransferase (GCDCASULT), EC 2.8.2.14
   glycochenodeoxycholate + PAPS → H+ + PAP + Glycochenodeoxycholic acid 3-sulfate  (cytosol)
   Genes: LOC111219889 or LOC111220026 or sult2st3 or ENSSDUG00000013164 or LOC111217366 or LOC111217365 or ENSSDUG00000013871
   Evidence: PMID 16949895, 19131563, 25210150

199. UDP-Glucuronosyltransferase (UGT) (hyocholic acid) (HCA24GSr), EC 2.4.1.17
   UDP-glucuronate + Hyocholic acid; gamma-Muricholate → UDP + Hyocholic acid-24glucuronide, HCA-24G  (endoplasmic reticulum)
   Genes: LOC111234956 or LOC111219179 or LOC111219188 or ENSSDUG00000005340 or LOC111219581 or LOC111240200 or ENSSDUG00000013624 or LOC111217132 or LOC111217152 or ugt5g1 or LOC111229591 or LOC111236529
   Evidence: PMID 10529008, 8244999, 21995321, 23756265

200. UDP-Glucuronosyltransferase (UGT) ER (hyocholic acid) (HCA6GSr), EC 2.4.1.17
   UDP-glucuronate + Hyocholic acid; gamma-Muricholate → UDP + Hyocholic acid-6glucuronide, HCA-6G  (endoplasmic reticulum)
   Genes: LOC111234956 or LOC111219179 or LOC111219188 or ENSSDUG00000005340 or LOC111219581 or LOC111240200 or ENSSDUG00000013624 or LOC111217132 or LOC111217152 or ugt5g1 or LOC111229591 or LOC111236529
   Evidence: PMID 10529008, 8244999, 23756265

201. UDP-Glucuronosyltransferase (UGT) (hyodeoxycholic acid) (HDCA24GSr), EC 2.4.1.17
   UDP-glucuronate + hyodeoxycholate → H+ + UDP + Hyodeoxycholic acid-24glucuronide, HDCA-24G  (endoplasmic reticulum)
   Genes: LOC111234956 or LOC111219179 or LOC111219188 or ENSSDUG00000005340 or LOC111219581 or LOC111240200 or ENSSDUG00000013624 or LOC111217132 or LOC111217152 or ugt5g1 or LOC111229591 or LOC111236529
   Evidence: PMID 10529008, 8244999, 21995321, 23756265

202. UDP-Glucuronosyltransferase (UGT) ER (hyodeoxycholic acid) (HDCA6GSr), EC 2.4.1.17
   UDP-glucuronate + hyodeoxycholate → H+ + UDP + Hyodeoxycholic acid-6glucuronide, HDCA-6G  (endoplasmic reticulum)
   Genes: LOC111234956 or LOC111219179 or LOC111219188 or ENSSDUG00000005340 or LOC111219581 or LOC111240200 or ENSSDUG00000013624 or LOC111217132 or LOC111217152 or ugt5g1 or LOC111229591 or LOC111236529
   Evidence: PMID 10529008, 8244999, 23756265

203. UDP-Glucuronosyltransferase (UGT) cytosolic (lithocholic acid) (LCA24GSc), EC 2.4.1.17
   lithocholate + UDP-glucuronate → UDP + Lithocholic acid-24glucuronide, CDCA-24G  (cytosol)
   Genes: LOC111234956 or LOC111219179 or LOC111219188 or ENSSDUG00000005340 or LOC111219581 or LOC111240200 or ENSSDUG00000013624 or LOC111217132 or LOC111217152 or ugt5g1 or LOC111229591 or LOC111236529
   Evidence: PMID 17058234, 23756265, 25210150

204. UDP-Glucuronosyltransferase (UGT) ER (lithocholic acid) (LCA24GSr), EC 2.4.1.17
   lithocholate + UDP-glucuronate → UDP + Lithocholic acid-24glucuronide, CDCA-24G  (endoplasmic reticulum)
   Genes: LOC111234956 or LOC111219179 or LOC111219188 or ENSSDUG00000005340 or LOC111219581 or LOC111240200 or ENSSDUG00000013624 or LOC111217132 or LOC111217152 or ugt5g1 or LOC111229591 or LOC111236529
   Evidence: PMID 17058234, 23756265, 25210150

205. UDP-Glucuronosyltransferase (UGT) cytosolic (lithocholic acid) (LCA3GSc), EC 2.4.1.17
   lithocholate + UDP-glucuronate → UDP + Lithocholic acid-3glucuronide, CDCA-3G  (cytosol)
   Genes: LOC111234956 or LOC111219179 or LOC111219188 or ENSSDUG00000005340 or LOC111219581 or LOC111240200 or ENSSDUG00000013624 or LOC111217132 or LOC111217152 or ugt5g1 or LOC111229591 or LOC111236529
   Evidence: PMID 17058234, 23756265, 25210150, 16749861, 10529008, 21995321

206. UDP-Glucuronosyltransferase (UGT) ER (lithocholic acid) (LCA3GSr), EC 2.4.1.17
   lithocholate + UDP-glucuronate → UDP + Lithocholic acid-3glucuronide, CDCA-3G  (endoplasmic reticulum)
   Genes: LOC111234956 or LOC111219179 or LOC111219188 or ENSSDUG00000005340 or LOC111219581 or LOC111240200 or ENSSDUG00000013624 or LOC111217132 or LOC111217152 or ugt5g1 or LOC111229591 or LOC111236529
   Evidence: PMID 17058234, 23756265, 25210150, 16749861, 10529008, 21995321

207. Lithocholic acid sulfotransferase (LCASULT), EC 2.8.2.14
   lithocholate + PAPS → H+ + PAP + Lithocholic acid 3-sulfate  (cytosol)
   Genes: LOC111219889 or LOC111220026 or sult2st3 or ENSSDUG00000013164 or LOC111217366 or LOC111217365 or ENSSDUG00000013871
   Evidence: PMID 16949895, 19131563, 25210150

208. Taurocholic acid sulfotransferase (TCASULT), EC 2.8.2.14
   PAPS + taurocholate → H+ + PAP + Taurocholic acid 3-sulfate  (cytosol)
   Genes: LOC111219889 or LOC111220026 or sult2st3 or ENSSDUG00000013164 or LOC111217366 or LOC111217365 or ENSSDUG00000013871
   Evidence: PMID 16949895, 19131563, 25210150

209. Taurochenodeoxycholic acid 6alpha-hydroxylase (TCDCA6AH), EC 1.14.13.97
   NADPH + O2 + taurochenodeoxycholate → H2O + NADP+ + Taurohyocholic acid; N-(3alpha,6alpha,7alpha-Trihydroxy-5beta-cholan-24-oyl)taurine  (cytosol)
   Genes: ENSSDUG00000015882 or LOC111216641 or LOC111216640 or LOC111227399
   Evidence: PMID 10216279, 17263554

210. Taurochenodeoxycholic acid sulfotransferase (TCDCASULT), EC 2.8.2.14
   PAPS + taurochenodeoxycholate → H+ + PAP + Taurochenodeoxycholic acid 3-sulfate  (cytosol)
   Genes: LOC111219889 or LOC111220026 or sult2st3 or ENSSDUG00000013164 or LOC111217366 or LOC111217365 or ENSSDUG00000013871
   Evidence: PMID 16949895, 19131563, 25210150

211. Taurodeoxycholic acid sulfotransferase (TDCASULT), EC 2.8.2.14
   PAPS + taurodeoxycholate → H+ + PAP + Taurodeoxycholic acid 3-sulfate  (cytosol)
   Genes: LOC111219889 or LOC111220026 or sult2st3 or ENSSDUG00000013164 or LOC111217366 or LOC111217365 or ENSSDUG00000013871
   Evidence: PMID 16949895, 19131563, 25210150

212. HMR_10069
   deoxycholoyl-CoA + glycine → CoA + glycodeoxycholate  (cytosol)

213. HMR_10080
   ATP + CoA + alpha-muricholic acid → AMP + PPi + alpha-muricholoyl-CoA  (cytosol)
   Evidence: PMID 17404808, 19498215

214. HMR_10092
   H2O + alpha-muricholoyl-CoA → CoA + H+ + alpha-muricholic acid  (cytosol)
   Evidence: PMID 12810727, 6884990

215. HMR_10094, EC 6.2.1.7
   ATP + CoA + beta-muricholic acid → AMP + PPi + beta-muricholoyl-CoA  (cytosol)
   Evidence: PMID 12810727, 6884990

216. HMR_10095
   H2O + beta-muricholoyl-CoA → CoA + H+ + beta-muricholic acid  (cytosol)
   Evidence: PMID 12810727, 6884990

217. HMR_10097, EC 6.2.1.7
   ATP + CoA + omega-muricholic acid → AMP + PPi + omega-muricholoyl-CoA  (cytosol)
   Evidence: PMID 12810727, 6884990

218. HMR_10098
   H2O + omega-muricholoyl-CoA → CoA + H+ + omega-muricholic acid  (cytosol)
   Evidence: PMID 12810727, 6884990

219. HMR_10105, EC 6.2.1.7
   ATP + CoA + hyocholic acid → AMP + PPi + hyocholoyl-CoA  (cytosol)
   Evidence: PMID 12810727, 6884990

220. HMR_10106
   H2O + hyocholoyl-CoA → CoA + H+ + hyocholic acid  (cytosol)
   Evidence: PMID 12810727, 6884990

221. HMR_10108
   glycine + hyocholoyl-CoA → CoA + H+ + glycohyocholic acid  (cytosol)
   Evidence: PMID 12810727, 6884990

222. HMR_10111, EC 6.2.1.7
   ATP + CoA + dehydrocholic acid → AMP + PPi + dehydrocholoyl-CoA  (cytosol)
   Evidence: PMID 12810727, 6884990

223. HMR_10112
   H2O + dehydrocholoyl-CoA → CoA + H+ + dehydrocholic acid  (cytosol)
   Evidence: PMID 12810727, 6884990

224. HMR_10114
   glycine + dehydrocholoyl-CoA → CoA + H+ + glycodehydrocholic acid  (cytosol)
   Evidence: PMID 12810727, 6884990